Pathway: Starch and sucrose metabolism - Gadus morhua (Atlantic cod)
KEGG pathway gmh00500
Organism: Gadus morhua (Atlantic cod) (Eukaryotes > Animals > Fishes > other Teleostei)
Genes are placed on KEGG's reference pathway by orthology. The organism may not use every step.
Class: Metabolism > Carbohydrate metabolism

[Glycogen biosynthesis, glucose-1P => glycogen/starch (module M00854, complete in this genome)]
Step 1: D-Glucose 1-phosphate => UDP-glucose. UTP + D-Glucose 1-phosphate <=> Diphosphate + UDP-glucose (R00289, EC 2.7.7.9). Catalysed by UTP--glucose-1-phosphate uridylyltransferase: ugp2 (115540948), ugp2b (115559873).
Step 2: UDP-glucose => Amylose. UDP-glucose + Amylose <=> UDP + Amylose (R00292, EC 2.4.1.11). Catalysed by glycogen synthase: gys2 (115541541), gys1 (115561641); glycogenin: gyg1b (115537557), gyg1a (115543792).
Step 3: From the substrate of step 1: D-Glucose 1-phosphate => ADP-glucose. Reaction R00948. No gene is listed for this step.
Step 4: ADP-glucose => Amylose. Reaction R02421. No gene is listed for this step.
Step 5: Amylose <=> Starch (R02110, EC 2.4.1.18). Catalysed by 1,4-alpha-glucan branching enzyme: gbe1b (115528769).

[Glycogen degradation, glycogen => glucose-6P (module M00855, complete in this genome)]
Step 1: Starch => D-Glucose 1-phosphate. Starch + Orthophosphate <=> Amylose + D-Glucose 1-phosphate (R02111, EC 2.4.1.1). Catalysed by glycogen phosphorylase: pygm (115529859), pygl (115544058), pygma (115546743).
Step 2: D-Glucose 1-phosphate <=> D-Glucose 6-phosphate (R08639, EC 5.4.2.2). Catalysed by phosphoglucomutase: 115549387, pgm1 (115555134).

[Further reactions]
* D-Glucose => D-Glucose 6-phosphate. ATP + D-Glucose <=> ADP + D-Glucose 6-phosphate (R00299, EC 2.7.1.1, 2.7.1.2). Catalysed by hexokinase: 115540429, hk2 (115544957), 115546972, 115558187; glucokinase: gck (115553298).
* D-Glucose 6-phosphate => D-Glucose. D-Glucose 6-phosphate + H2O <=> D-Glucose + Orthophosphate (R00303, EC 3.1.3.9). Catalysed by glucose-6-phosphatase: g6pc1a.2 (115530834), g6pc3 (115530905).
* alpha,alpha-Trehalose => D-Glucose. alpha,alpha-Trehalose + H2O <=> 2 D-Glucose (R00010, EC 3.2.1.28). Catalysed by alpha,alpha-trehalase: treh (115560803).
* D-Glucose 6-phosphate <=> D-Fructose 6-phosphate (R00771, EC 5.3.1.9). Catalysed by glucose-6-phosphate isomerase: gpia (115550673), gpib (115559151).
* D-Glucose 1-phosphate => alpha-D-Glucose 1,6-bisphosphate. 3-Phospho-D-glyceroyl phosphate + D-Glucose 1-phosphate <=> 3-Phospho-D-glycerate + alpha-D-Glucose 1,6-bisphosphate (R01660, EC 2.7.1.106). Catalysed by glucose-1,6-bisphosphate synthase: pgm2l1 (115561664).
* Cellobiose => D-Glucose. Cellobiose + H2O <=> 2 D-Glucose (R00306, EC 3.2.1.21). Catalysed by beta-glucosidase: gba3 (115529759).
* Cellodextrin => Cellobiose + D-Glucose. Cellodextrin + (n-2) H2O <=> (n-2) D-Glucose + Cellobiose (R02887, EC 3.2.1.21). Catalysed by beta-glucosidase: gba3.
* Starch => D-Glucose. Starch + H2O <=> D-Glucose + Starch (R01790, EC 3.2.1.3). Catalysed by maltase-glucoamylase: si (115561276).
* Starch <=> Dextrin + Maltose (R02112, EC 3.2.1.1). Catalysed by alpha-amylase: amy2a (115549134).
* Maltose => D-Glucose. Maltose + H2O <=> 2 D-Glucose (R00028, EC 3.2.1.20). Catalysed by maltase-glucoamylase: si; lysosomal alpha-glucosidase: gaa (115535598), gaa2 (115540413).
* Dextrin => D-Glucose. Dextrin + H2O <=> D-Glucose + Dextrin (R01791, EC 3.2.1.3). Catalysed by maltase-glucoamylase: si.
* Maltodextrin => Maltose. Maltodextrin + H2O <=> Maltose (R11262, EC 3.2.1.1). Catalysed by alpha-amylase: amy2a.
* Sucrose => D-Glucose + D-Fructose. Sucrose + H2O <=> D-Fructose + D-Glucose (R00801, EC 3.2.1.20). Catalysed by maltase-glucoamylase: si; lysosomal alpha-glucosidase: gaa, gaa2.
* D-Fructose => D-Fructose 6-phosphate. ATP + D-Fructose <=> ADP + D-Fructose 6-phosphate (R00760, EC 2.7.1.1). Catalysed by hexokinase: 115540429, hk2, 115546972, 115558187.
* beta-D-Glucoside => D-Glucose. beta-D-Glucoside + H2O <=> D-Glucose + ROH (R03527, EC 3.2.1.21). Catalysed by beta-glucosidase: gba3.

[Other genes on the map]
* pgm2 (115540303): phosphoglucomutase / phosphopentomutase [K15779; EC 5.4.2.2, 5.4.2.7]

[Modules complete in this genome]
* Glycogen degradation, glycogen => glucose-6P (M00855)
* Glycogen biosynthesis, glucose-1P => glycogen/starch (M00854)
